Organism: Haloarcula salinisoli. Proteins placed by automatic annotation (unreviewed entries).

Sub-pathway: 5-aminolevulinate from L-glutamyl-tRNA(Glu)
Step 1 of 2: glutamyl-tRNA reductase (EC 1.2.1.70). Genes: hemA (EGD98_15345, A0A8J7YGG6)
  (S)-4-amino-5-oxopentanoate + tRNA(Glu) + NADP(+) = L-glutamyl-tRNA(Glu) + NADPH + H(+) [RHEA:12344]
Step 2 of 2: glutamate-1-semialdehyde 2,1-aminomutase (EC 5.4.3.8). Genes: hemL (EGD98_09860, A0A8J8C834)
  (S)-4-amino-5-oxopentanoate = 5-aminolevulinate [RHEA:14265]

Sub-pathway: coproporphyrinogen-III from 5-aminolevulinate
Step 1 of 4: porphobilinogen synthase (EC 4.2.1.24). Genes: hemB (EGD98_09920, A0A8J7YMM2)
  2 5-aminolevulinate = porphobilinogen + 2 H2O + H(+) [RHEA:24064]

Pathway: protoporphyrin-IX biosynthesis (porphyrin-containing compound metabolism) in Haloarcula salinisoli.
